# Fatty acid elongation - Uncinocarpus reesii
KEGG pathway ure00062
Organism: Uncinocarpus reesii (Eukaryotes > Fungi > Ascomycetes > Eurotiomycetes)
The steps and any description are KEGG's general ones. This genome's genes are matched to them by orthology.
Class: Metabolism > Lipid metabolism

[Reactions]
(3S)-3-Hydroxyacyl-CoA <=> trans-2,3-Dehydroacyl-CoA. (3S)-3-Hydroxyacyl-CoA <=> trans-2,3-Dehydroacyl-CoA + H2O (R02685, EC 4.2.1.17). Catalysed by enoyl-CoA hydratase: UREG_01583.
trans-2,3-Dehydroacyl-CoA => Acyl-CoA. Acyl-CoA + NADP+ <=> trans-2,3-Dehydroacyl-CoA + NADPH + H+ (R07162, EC 1.3.1.38). Catalysed by mitochondrial enoyl-[acyl-carrier protein] reductase / trans-2-enoyl-CoA reductase: UREG_02545.
(S)-Hydroxyhexanoyl-CoA <=> trans-Hex-2-enoyl-CoA. (S)-Hydroxyhexanoyl-CoA <=> trans-Hex-2-enoyl-CoA + H2O (R04749, EC 4.2.1.17). Catalysed by enoyl-CoA hydratase: UREG_01583.
trans-Hex-2-enoyl-CoA => Hexanoyl-CoA. trans-Hex-2-enoyl-CoA + NADPH + H+ <=> Hexanoyl-CoA + NADP+ (R06985, EC 1.3.1.38). Catalysed by mitochondrial enoyl-[acyl-carrier protein] reductase / trans-2-enoyl-CoA reductase: UREG_02545.
(S)-3-Hydroxyoctanoyl-CoA <=> trans-Oct-2-enoyl-CoA. (S)-3-Hydroxyoctanoyl-CoA <=> trans-Oct-2-enoyl-CoA + H2O (R04746, EC 4.2.1.17). Catalysed by enoyl-CoA hydratase: UREG_01583.
trans-Oct-2-enoyl-CoA => Octanoyl-CoA. Octanoyl-CoA + NADP+ <=> trans-Oct-2-enoyl-CoA + NADPH + H+ (R03776, EC 1.3.1.38). Catalysed by mitochondrial enoyl-[acyl-carrier protein] reductase / trans-2-enoyl-CoA reductase: UREG_02545.
(S)-Hydroxydecanoyl-CoA <=> trans-Dec-2-enoyl-CoA. (S)-Hydroxydecanoyl-CoA <=> trans-Dec-2-enoyl-CoA + H2O (R04744, EC 4.2.1.17). Catalysed by enoyl-CoA hydratase: UREG_01583.
trans-Dec-2-enoyl-CoA => Decanoyl-CoA. Decanoyl-CoA + NADP+ <=> trans-Dec-2-enoyl-CoA + NADPH + H+ (R04753, EC 1.3.1.38). Catalysed by mitochondrial enoyl-[acyl-carrier protein] reductase / trans-2-enoyl-CoA reductase: UREG_02545.
(S)-3-Hydroxydodecanoyl-CoA <=> 2-trans-Dodecenoyl-CoA. (S)-3-Hydroxydodecanoyl-CoA <=> 2-trans-Dodecenoyl-CoA + H2O (R04170, EC 4.2.1.17). Catalysed by enoyl-CoA hydratase: UREG_01583.
2-trans-Dodecenoyl-CoA => Lauroyl-CoA. Lauroyl-CoA + NADP+ <=> 2-trans-Dodecenoyl-CoA + NADPH + H+ (R03856, EC 1.3.1.38). Catalysed by mitochondrial enoyl-[acyl-carrier protein] reductase / trans-2-enoyl-CoA reductase: UREG_02545.
(S)-3-Hydroxytetradecanoyl-CoA <=> trans-Tetradec-2-enoyl-CoA. (S)-3-Hydroxytetradecanoyl-CoA <=> trans-Tetradec-2-enoyl-CoA + H2O (R04740, EC 4.2.1.17). Catalysed by enoyl-CoA hydratase: UREG_01583.
trans-Tetradec-2-enoyl-CoA => Tetradecanoyl-CoA. Tetradecanoyl-CoA + NADP+ <=> trans-Tetradec-2-enoyl-CoA + NADPH + H+ (R03989, EC 1.3.1.38). Catalysed by mitochondrial enoyl-[acyl-carrier protein] reductase / trans-2-enoyl-CoA reductase: UREG_02545.
(S)-3-Hydroxyhexadecanoyl-CoA <=> trans-Hexadec-2-enoyl-CoA. (S)-3-Hydroxyhexadecanoyl-CoA <=> trans-Hexadec-2-enoyl-CoA + H2O (R04738, EC 4.2.1.17). Catalysed by enoyl-CoA hydratase: UREG_01583.
trans-Hexadec-2-enoyl-CoA => Palmitoyl-CoA. Palmitoyl-CoA + NADP+ <=> trans-Hexadec-2-enoyl-CoA + NADPH + H+ (R01278, EC 1.3.1.38). Catalysed by mitochondrial enoyl-[acyl-carrier protein] reductase / trans-2-enoyl-CoA reductase: UREG_02545.
Palmitoyl-CoA => Hexadecanoic acid. Palmitoyl-CoA + H2O <=> CoA + Hexadecanoic acid (R01274, EC 3.1.2.22). Catalysed by palmitoyl-protein thioesterase: UREG_00211.
Malonyl-CoA + Very-long-chain acyl-CoA => Very-long-chain 3-oxoacyl-CoA. Very-long-chain acyl-CoA + Malonyl-CoA <=> Very-long-chain 3-oxoacyl-CoA + CO2 + CoA (R10825, EC 2.3.1.199). Catalysed by fatty acid elongase 2: UREG_03944.
Very-long-chain 3-oxoacyl-CoA => Very-long-chain (3R)-3-hydroxyacyl-CoA. Very-long-chain (3R)-3-hydroxyacyl-CoA + NADP+ <=> Very-long-chain 3-oxoacyl-CoA + NADPH + H+ (R10826, EC 1.1.1.330). Catalysed by 17beta-estradiol 17-dehydrogenase / very-long-chain 3-oxoacyl-CoA reductase: UREG_02440, UREG_06757.
Very-long-chain (3R)-3-hydroxyacyl-CoA => Very-long-chain trans-2,3-dehydroacyl-CoA. Very-long-chain (3R)-3-hydroxyacyl-CoA <=> Very-long-chain trans-2,3-dehydroacyl-CoA + H2O (R10827, EC 4.2.1.134). Catalysed by very-long-chain (3R)-3-hydroxyacyl-CoA dehydratase: UREG_03318.
Very-long-chain trans-2,3-dehydroacyl-CoA => Long-chain acyl-CoA. Very-long-chain acyl-CoA + NADP+ <=> Very-long-chain trans-2,3-dehydroacyl-CoA + NADPH + H+ (R10828, EC 1.3.1.93). Catalysed by very-long-chain enoyl-CoA reductase: UREG_05117.

[Modules complete in this genome]
Fatty acid elongation in endoplasmic reticulum (M00415)
